Alpha-ribazole biosynthesis in Chitinophaga japonensis

Class: Nucleoside biosynthesis. Proteins placed by automatic annotation (unreviewed entries).

Sub-pathway: alpha-ribazole from 5,6-dimethylbenzimidazole
Step 1 of 2: nicotinate-nucleotide--dimethylbenzimidazole phosphoribosyltransferase (EC 2.4.2.21). Genes: cobT (LX66_1483, A0A562TGV5)
  5,6-dimethylbenzimidazole + nicotinate beta-D-ribonucleotide = alpha-ribazole 5'-phosphate + nicotinate + H(+) [RHEA:11196]
